A KEGG organism pathway
Organism: Pristimantibacillus lignocellulolyticus (Prokaryotes > Bacteria > Bacilli > Pristimantibacillus)
The steps and any description are KEGG's general ones. This genome's genes are matched to them by orthology.

Reaction sequence 1
(1) Phosphoenolpyruvate + CO2 => Oxaloacetate. Orthophosphate + Oxaloacetate <=> H2O + Phosphoenolpyruvate + CO2 (R00345, EC 4.1.1.31). Catalysed by phosphoenolpyruvate carboxylase: ppc (NAG76_08525).
(2) Oxaloacetate => (S)-Malate. (S)-Malate + NAD+ <=> Oxaloacetate + NADH + H+ (R00342, EC 1.1.1.37). Catalysed by malate dehydrogenase: mdh (NAG76_13420).

Reaction sequence 2 (genes listed for only part of it)
(1) CO2 + D-Ribulose 1,5-bisphosphate => 3-Phospho-D-glycerate. Reaction R00024. No gene is listed for this step.
(2) 3-Phospho-D-glycerate => 3-Phospho-D-glyceroyl phosphate. ATP + 3-Phospho-D-glycerate <=> ADP + 3-Phospho-D-glyceroyl phosphate (R01512, EC 2.7.2.3). Catalysed by phosphoglycerate kinase: NAG76_04375.
(3) 3-Phospho-D-glyceroyl phosphate => D-Glyceraldehyde 3-phosphate. D-Glyceraldehyde 3-phosphate + Orthophosphate + NAD+ <=> 3-Phospho-D-glyceroyl phosphate + NADH + H+ (R01061, EC 1.2.1.12). Catalysed by glyceraldehyde 3-phosphate dehydrogenase (phosphorylating): gap (NAG76_04380).
(4) D-Glyceraldehyde 3-phosphate <=> Glycerone phosphate (R01015, EC 5.3.1.1). Catalysed by triosephosphate isomerase (TIM): tpiA (NAG76_04370).
(5) D-Glyceraldehyde 3-phosphate + Glycerone phosphate => D-Fructose 1,6-bisphosphate. D-Fructose 1,6-bisphosphate <=> Glycerone phosphate + D-Glyceraldehyde 3-phosphate (R01068, EC 4.1.2.13). Catalysed by fructose-bisphosphate aldolase, class II: NAG76_05085.
(6) D-Fructose 1,6-bisphosphate => D-Fructose 6-phosphate. D-Fructose 1,6-bisphosphate + H2O <=> D-Fructose 6-phosphate + Orthophosphate (R00762, EC 3.1.3.11). Catalysed by fructose-1,6-bisphosphatase II: glpX (NAG76_09445).
(7) D-Fructose 6-phosphate + D-Glyceraldehyde 3-phosphate <=> D-Erythrose 4-phosphate + D-Xylulose 5-phosphate (R01067, EC 2.2.1.1). Catalysed by transketolase: tkt (NAG76_09740), tkt (NAG76_12900).
(8) D-Erythrose 4-phosphate + Glycerone phosphate => Sedoheptulose 1,7-bisphosphate. Sedoheptulose 1,7-bisphosphate <=> Glycerone phosphate + D-Erythrose 4-phosphate (R01829, EC 4.1.2.13). Catalysed by fructose-bisphosphate aldolase, class II: NAG76_05085.
(9) From the product of step 7: D-Erythrose 4-phosphate + D-Fructose 6-phosphate => Sedoheptulose 7-phosphate + D-Glyceraldehyde 3-phosphate. Sedoheptulose 7-phosphate + D-Glyceraldehyde 3-phosphate <=> D-Erythrose 4-phosphate + D-Fructose 6-phosphate (R08575, EC 2.2.1.2). Catalysed by transaldolase: fsa (NAG76_09745).
(10) From the product of step 8: Sedoheptulose 1,7-bisphosphate => Sedoheptulose 7-phosphate. Reaction R01845. No gene is listed for this step.
(11) Sedoheptulose 7-phosphate + D-Glyceraldehyde 3-phosphate <=> D-Ribose 5-phosphate + D-Xylulose 5-phosphate (R01641, EC 2.2.1.1). Catalysed by transketolase: tkt.
(12) D-Ribose 5-phosphate <=> D-Ribulose 5-phosphate (R01056, EC 5.3.1.6). Catalysed by ribose 5-phosphate isomerase B: rpiB (NAG76_07370).
(13) From the product of step 11: D-Xylulose 5-phosphate => D-Ribulose 5-phosphate. D-Ribulose 5-phosphate <=> D-Xylulose 5-phosphate (R01529, EC 5.1.3.1). Catalysed by ribulose-phosphate 3-epimerase: rpe (NAG76_15785).
(14) D-Ribulose 5-phosphate => D-Ribulose 1,5-bisphosphate. Reaction R01523. No gene is listed for this step.

Compounds on the reference map, across all species
H2O; CO2; Pyruvate; Oxaloacetate; L-Alanine; L-Aspartate; Phosphoenolpyruvate; D-Fructose 6-phosphate; Glycerone phosphate; D-Ribose 5-phosphate; D-Glyceraldehyde 3-phosphate; (S)-Malate; 3-Phospho-D-glycerate; D-Ribulose 5-phosphate; D-Xylulose 5-phosphate; 3-Phospho-D-glyceroyl phosphate; D-Erythrose 4-phosphate; D-Fructose 1,6-bisphosphate; Sedoheptulose 1,7-bisphosphate; D-Ribulose 1,5-bisphosphate; Sedoheptulose 7-phosphate

The pathway described above: Carbon fixation in photosynthetic organisms - Pristimantibacillus lignocellulolyticus
KEGG pathway plig00710
Class: Metabolism > Energy metabolism

Modules complete in this genome
- CAM (Crassulacean acid metabolism), dark (M00168)

Related pathways
- Glycolysis / Gluconeogenesis; Phenylalanine, tyrosine and tryptophan biosynthesis; Glyoxylate and dicarboxylate metabolism; Other carbon fixation pathways
